1-deoxy-D-xylulose 5-phosphate biosynthesis in Roseivirga spongicola

Class: Metabolic intermediate biosynthesis. Proteins placed by automatic annotation (unreviewed entries).

Sub-pathway: 1-deoxy-D-xylulose 5-phosphate from D-glyceraldehyde 3-phosphate and pyruvate
Step 1 of 1: 1-deoxy-D-xylulose-5-phosphate synthase (EC 2.2.1.7). Genes: dxs (AWW68_01035, A0A150XFD0)
  D-glyceraldehyde 3-phosphate + pyruvate + H(+) = 1-deoxy-D-xylulose 5-phosphate + CO2 [RHEA:12605]
